Glutathione metabolism in Helopsaltes ochotensis

Class: Sulfur metabolism. Proteins placed by automatic annotation (unreviewed entries).

Member: gamma-glutamyltransferase (EC 2.3.2.2); glutathione gamma-glutamate hydrolase (EC 3.4.19.13). Genes: Ggt1 (LOCOCH_R07542, A0A7L1RPD8)
  an N-terminal (5-L-glutamyl)-[peptide] + an alpha-amino acid = 5-L-glutamyl amino acid + an N-terminal L-alpha-aminoacyl-[peptide] [RHEA:23904]
  glutathione + H2O = L-cysteinylglycine + L-glutamate [RHEA:28807]
  an S-substituted glutathione + H2O = an S-substituted L-cysteinylglycine + L-glutamate [RHEA:59468]
Member: glutathione gamma-glutamate hydrolase (EC 3.4.19.13); gamma-glutamyltransferase (EC 2.3.2.2); leukotriene-C4 hydrolase (EC 3.4.19.14). Genes: Ggt5 (LOCOCH_R05988, A0A7L1RH90)
  an S-substituted glutathione + H2O = an S-substituted L-cysteinylglycine + L-glutamate [RHEA:59468]
  an N-terminal (5-L-glutamyl)-[peptide] + an alpha-amino acid = 5-L-glutamyl amino acid + an N-terminal L-alpha-aminoacyl-[peptide] [RHEA:23904]
  glutathione + H2O = L-cysteinylglycine + L-glutamate [RHEA:28807]
  leukotriene C4 + H2O = leukotriene D4 + L-glutamate [RHEA:31563]
  S-[(2E,6E,10E)-geranylgeranyl]-L-glutathione + H2O = S-[(2E,6E,10E)-geranylgeranyl]-L-cysteinylglycine + L-glutamate [RHEA:65120]
